# Cytoskeleton organisation > microtubular network > Dynein microtubule-based motor protein complex > light chain

Organism: Marchantia polymorpha
Source: MapMan bin assignment (PLAZA 5.0)

Genes assigned to this bin (1):
- Mapoly0084s0084

Identifier: 20.1.4.3
Parent bin: Cytoskeleton organisation > microtubular network > Dynein microtubule-based motor protein complex
